EMBL GEMs Paraburkholderia sprentiae WSM5005: Reactions with no subsystem
Organism: Paraburkholderia sprentiae WSM5005
22 reactions and 18 genes.

1. Alcohol dehydrogenase (propanol) (ALCD3), EC 1.1.1.202
   NAD+ + 1-Propanol ⇌ H+ + NADH + Propanal  (cytosol)
   Genes: WP_027198271.1

2. Arsenate reductase (thioredoxin) (ASR2), EC 1.20.4.4
   Arsenate + Reduced thioredoxin → Arsenite + H2O + Oxidized thioredoxin  (cytosol)
   Genes: WP_027194496.1

3. 4 carboxymuconolactone decarboxylase (CMLDC), EC 4.1.1.44
   4-Carboxymuconolactone → CO2 + H+ + 5-Oxo-4,5-dihydrofuran-2-acetate  (cytosol)
   Genes: WP_027196245.1

4. CYSS2, EC 2.5.1.47
   O-Acetyl-L-serine + Thiosulfate → Acetate + S-Sulfo-L-cysteine  (cytosol)
   Genes: WP_027198427.1

5. 3 hydroxyacyl CoA dehydratase  3 hydroxydodecanoyl CoA (ECOAH5_2)
   (S)-3-Hydroxydodecanoyl-CoA ⇌ H2O + Trans Dodec 2 enoyl CoA  (cytosol)
   Genes: WP_027196201.1

6. NAD(P)H-flavin oxidoreductase (FLDO), EC 1.5.1.39
   Reduced FMN + NADP+ → FMN + H+ + NADPH  (cytosol)
   Genes: WP_027195444.1

7. Glutaredoxin reductase (GRXR), EC 1.8.4.2
   Glutaredoxin (oxidized) + 2 Reduced glutathione → Glutaredoxin (reduced) + Oxidized glutathione  (cytosol)
   Genes: WP_013088272.1 or WP_027195710.1 or WP_027198990.1

8. Glutathione peroxidase (GTHPe_1)
   Oxidized glutathione + 2 H2O ⇌ 2 Reduced glutathione + Hydrogen peroxide  (extracellular space)
   Genes: WP_027198012.1

9. 3 hydroxyacyl CoA dehydrogenase  acetoacetyl CoA (HACD1_2)
   Acetoacetyl-CoA + H+ + NADH ⇌ NAD+ + S 3 Hydroxybutyryl CoA  (cytosol)
   Genes: WP_027199681.1

10. 3 hydroxyacyl CoA dehydratase  3 hydroxybutanoyl CoA (ECOAH1_2)
   S 3 Hydroxybutyryl CoA ⇌ Crotonoyl-CoA + H2O  (cytosol)
   Genes: WP_027196201.1

11. 3-ketoacyl-CoA thiolase (KAT2), EC 2.3.1.9
   3-Oxohexanoyl-CoA + CoA → Acetyl-CoA + Butanoyl-CoA  (cytosol)
   Genes: WP_027197423.1 or WP_027199521.1

12. Hydroxymethylglutaryl CoA synthase (ir) (HMGCOASi), EC 2.3.3.10
   Acetoacetyl-CoA + Acetyl-CoA + H2O → CoA + H+ + Hydroxymethylglutaryl CoA  (cytosol)

13. 3-ketoacyl-CoA thiolase (KAT3), EC 2.3.1.9
   3-Oxooctanoyl-CoA + CoA → Acetyl-CoA + Hexanoyl-CoA (n-C6:0CoA)  (cytosol)
   Genes: WP_027197423.1

14. 3-ketoacyl-CoA thiolase (KAT4), EC 2.3.1.9
   3-Oxodecanoyl-CoA + CoA → Acetyl-CoA + Octanoyl-CoA (n-C8:0CoA)  (cytosol)
   Genes: WP_027197423.1

15. 3-ketoacyl-CoA thiolase (KAT5), EC 2.3.1.9
   3-Oxododecanoyl-CoA + CoA → Acetyl-CoA + Decanoyl-CoA (n-C10:0CoA)  (cytosol)
   Genes: WP_027197423.1

16. 3-ketoacyl-CoA thiolase (KAT6), EC 2.3.1.9
   3-Oxotetradecanoyl-CoA + CoA → Acetyl-CoA + Dodecanoyl-CoA (n-C12:0CoA)  (cytosol)
   Genes: WP_027197423.1

17. 3-ketoacyl-CoA thiolase (KAT7), EC 2.3.1.9
   3-Oxohexadecanoyl-CoA + CoA → Acetyl-CoA + Tetradecanoyl-CoA (n-C14:0CoA)  (cytosol)
   Genes: WP_027197423.1

18. NADH oxidase (NOX), EC 1.6.3.3
   H+ + NADH + O2 → Hydrogen peroxide + NAD+  (cytosol)
   Genes: WP_027193717.1 and WP_027199438.1

19. Phosphoglycerate mutase (PGM_1), EC 5.4.2.12
   3-Phospho-D-glycerate ⇌ D-Glycerate 2-phosphate  (cytosol)
   Genes: WP_027198814.1

20. Succinyldiaminopimelate transaminase (SDPTAi), EC 2.6.1.17
   L-Glutamate + N-Succinyl-2-L-amino-6-oxoheptanedioate → 2-Oxoglutarate + N-Succinyl-LL-2,6-diaminoheptanedioate  (cytosol)
   Genes: WP_027197346.1

21. Xylose isomerase (XYLI2i), EC 5.3.1.5
   D-Fructose → D-Glucose  (cytosol)
   Genes: WP_027195273.1

22. Biomass reaction (Growth)
   0.000215957 10-Formyltetrahydrofolate + 0.497466 L-Alanine + 0.000215957 S-Adenosyl-L-methionine + 0.286451 L-Arginine + 0.233442 L-Asparagine + 0.233442 L-Aspartate + 52.4155 ATP + 0.00504062 Calcium + 0.00504062 Chloride + 0.000557809 CoA + 9.68419e-05 Co2+ + 0.129292 CTP + 0.000686609 Cu2+ + 0.0886878 L-Cysteine + 0.0253397 DATP + 0.0261638 DCTP + 0.0261638 DGTP + 0.0253397 DTTP + 0.000215957 FAD + 0.00650293 Fe2+ + 0.00756142 Fe3+ + 0.254849 L-Glutamine + 0.254849 L-Glutamate + 0.59329 Glycine + 0.208303 GTP + 47.0666 H2O + 0.0917461 L-Histidine + 0.281354 L-Isoleucine + 0.189029 Potassium + 0.436303 L-Leucine + 0.332324 L-Lysine + 0.148832 L-Methionine + 0.00840103 Magnesium + 0.000215957 5,10-Methylenetetrahydrofolate + 0.000669178 Mn2+ + 9.68419e-05 Menaquinol 8 + 0.00177318 NAD+ + 0.000432883 NADP+ + 0.179414 L-Phenylalanine + 0.214074 L-Proline + 0.000215957 Pyridoxal 5'-phosphate + 0.000215957 Riboflavin + 0.208977 L-Serine + 0.004201 Sulfate + 0.000215957 5,6,7,8-Tetrahydrofolate + 0.000215957 Thiamine diphosphate + 0.245675 L-Threonine + 0.0550478 L-Tryptophan + 0.133541 L-Tyrosine + 0.0968419 Undecaprenyl-diphospho-N-acetylmuramoyl-(N-acetylglucosamine)-L-ala-D-glu-meso-2,6-diaminopimeloyl-D-ala-D-ala + 0.139553 UTP + 0.409798 L-Valine + 0.000330231 Zinc → 52.2462 ADP + 52.2462 H+ + 52.242 Phosphate + 0.749462 Diphosphate  (cytosol)